Organism: Xylophilus rhododendri KACC 21265, genome GCF_009906855.1 (Betaproteobacteria); 2 of 3 orthologous groups of one pathway present.

- LipA, Lipoate synthase (COG0320; EC 2.8.1.8): GT347_RS14525 (WP_160552875.1, 332 aa)
- LipB, Lipoate-protein ligase B (COG0321; EC 2.3.1.181): GT347_RS14530 (WP_160552876.1, 229 aa)
Not found in this genome: LplA (COG0095)

Pathway or system: Lipoate biosynthesis.
